Pathway: Apoptosis - multiple species - Bos indicus (zebu cattle)
KEGG pathway biu04215
Organism: Bos indicus (zebu cattle) (Eukaryotes > Animals > Mammals > Artiodactyla)
The steps and any description are KEGG's general ones. This genome's genes are matched to them by orthology.
Class: Cellular Processes > Cell growth and death

Interactions and regulation (reference wiring, genes placed by orthology)
  Key: -> activation, -| inhibition, => induced expression, =| repressed expression, --- binding, -+- dissociation, ..> indirect effect, -/- lost interaction, ... state change.
  TNFRSF1A -> FADD
  FADD -> CASP8
  CASP8 -> CASP7
  BID group (BID, BCL2L11, PMAIP1, BBC3, 109559783 [BID]) -| BCL2/BCL2L1/109565507 [BCL2L1]
  BCL2/BCL2L1/109565507 [BCL2L1] -| BAX; BAK1
  DIABLO -| BIRC3 group (BIRC3, BIRC2, BIRC5, 109555878 [BIRC2_3])
  BIRC3 group -| CASP9; CASP7; CASP3
  CASP9 -> CASP7; CASP3
  HTRA2 -| BIRC3 group
  SEPTIN4 -| BIRC3 group
  CYCS/109566483 [CYC]/109566484 [CYC] -> APAF1
  APAF1 -> CASP9
  MAPK8/MAPK10/MAPK9 -> APAF1 (indirect effect)
  BIRC7 -| CASP7
  NGFR -> FADD
  BCL2L1/109565507 [BCL2L1] -| BAK1

Genes
  APAF1 (109559418): LOW QUALITY PROTEIN: apoptotic protease-activating factor 1 [K02084]
  BAX (109571778): apoptosis regulator BAX [K02159]
  BAX (109571977): apoptosis regulator BAX [K02159]
  BCL2 (109577782): apoptosis regulator Bcl-2 isoform X1 [K02161]
  CASP3 (109553316): caspase-3 [K02187; EC 3.4.22.56]
  FADD (109554562): FAS-associated death domain protein [K02373]
  BOK (109556944): Bcl-2-related ovarian killer protein [K02561]
  NGFR (109574393): tumor necrosis factor receptor superfamily member 16 [K02583]
  TNFRSF1A (109559729): tumor necrosis factor receptor superfamily member 1A [K03158]
  CASP7 (109553157): caspase-7 [K04397; EC 3.4.22.60]
  CASP8 (109569521): caspase-8 [K04398; EC 3.4.22.61]
  CASP9 (109570433): caspase-9 [K04399; EC 3.4.22.62]
  MAPK8 (109553773): mitogen-activated protein kinase 8 isoform X1 [K04440; EC 2.7.11.24]
  MAPK10 (109560650): mitogen-activated protein kinase 10 isoform X1 [K04440; EC 2.7.11.24]
  MAPK9 (109561331): mitogen-activated protein kinase 9 isoform X1 [K04440; EC 2.7.11.24]
  109565507: Bcl-2-like 1 (apoptosis regulator Bcl-X) [K04570]
  BCL2L1 (109567345): bcl-2-like protein 1 [K04570]
  BID (109559782): BH3 interacting domain death agonist [K04726]
  109559783: BH3 interacting domain death agonist [K04726]
  BECN2 (109570134): beclin-2 [K08334]
  BECN1 (109574041): beclin-1 [K08334]
  HTRA2 (109565903): serine protease HTRA2, mitochondrial [K08669; EC 3.4.21.108]
  BIRC5 (109574440): baculoviral IAP repeat-containing protein 5 [K08731]
  CYCS (109557512): cytochrome c [K08738]
  109566483: cytochrome c [K08738]
  109566484: cytochrome c [K08738]
  PMAIP1 (109577992): phorbol-12-myristate-13-acetate-induced protein 1 [K10131]
  BBC3 (109571765): bcl-2-binding component 3 [K10132]
  DIABLO (109571379): diablo homolog, mitochondrial isoform X1 [K10522]
  BIRC6 (109565520): LOW QUALITY PROTEIN: baculoviral IAP repeat-containing protein 6 [K10586; EC 2.3.2.23]
  BAK1 (109577301): bcl-2 homologous antagonist/killer [K14021]
  109555878: baculoviral IAP repeat-containing protein 2 isoform X1 [K16060]
  BIRC3 (109568764): baculoviral IAP repeat-containing protein 3 [K16060]
  BIRC2 (109569840): baculoviral IAP repeat-containing protein 2 [K16060]
  BIRC7 (109567657): baculoviral IAP repeat-containing protein 7 [K16061]
  BCL2L11 (109565710): bcl-2-like protein 11 isoform X1 [K16341]
  SEPTIN4 (109574217): septin-4 isoform X1 [K16943]
